# RNA biosynthesis > transcriptional regulation > transcription factor (TIFY)

Organism: Zea mays
Source: MapMan bin assignment (MapMan store resource 537)

Genes assigned to this bin (25):
- LOC100281912 (uncharacterized LOC100281912)
- LOC100276383 (Protein TIFY 10B)
- LOC103643602 (protein TIFY 11d)
- LOC103626248 (protein TIFY 11c)
- gpm925 (ZIM motif family protein)
- LOC100285509 (uncharacterized LOC100285509)
- LOC100284541 (uncharacterized LOC100284541)
- LOC103643992 (protein TIFY 3)
- LOC100383759 (uncharacterized LOC100383759)
- LOC100274370 (putative tify domain/CCT motif transcription factor family protein)
- LOC103626249 (protein TIFY 10b)
- LOC103633348 (protein TIFY 3)
- LOC100284979 (uncharacterized LOC100284979)
- LOC100282471 (pnFL-2)
- LOC100286212 (uncharacterized LOC100286212)
- LOC100276585 (Protein TIFY 10B)
- LOC100384736 (uncharacterized LOC100384736)
- LOC103651689 (protein TIFY 3)
- LOC103647411 (uncharacterized LOC103647411)
- LOC100191257 (uncharacterized LOC100191257)
- LOC100284778 (uncharacterized LOC100284778)
- LOC103638584 (protein TIFY 3)
- LOC100384222 (uncharacterized LOC100384222)
- LOC100283151 (uncharacterized LOC100283151)
- LOC100273108 (uncharacterized LOC100273108)

Identifier: 15.5.42
Parent bin: RNA biosynthesis > transcriptional regulation
